Organism: Sus scrofa

Ligands in cell-cell communication lists:
- C3 (Complement C3): listed by ConnectomeDB2025; inferred from the human pair; PMID 11773063
- C5 (Complement C5a anaphylatoxin): listed by ConnectomeDB2025; inferred from the human pair; PMID 11773063

Receptor: C5AR2